Protein homeostasis > ubiquitin-proteasome system > ubiquitin-fold protein conjugation > ubiquitin conjugation (ubiquitylation) > ubiquitin-ligase E3 activities > U-Box E3 ligase activities
Vaccinium macrocarpon, MapMan bin assignment (PLAZA 5.0)

Identifier: 19.2.2.1.4.2
Parent bin: Protein homeostasis > ubiquitin-proteasome system > ubiquitin-fold protein conjugation > ubiquitin conjugation (ubiquitylation) > ubiquitin-ligase E3 activities
Child terms with annotated genes: Protein homeostasis > ubiquitin-proteasome system > ubiquitin-fold protein conjugation > ubiquitin conjugation (ubiquitylation) > ubiquitin-ligase E3 activities > U-Box E3 ligase activities > group-II ligase (19); Protein homeostasis > ubiquitin-proteasome system > ubiquitin-fold protein conjugation > ubiquitin conjugation (ubiquitylation) > ubiquitin-ligase E3 activities > U-Box E3 ligase activities > group-III ligase (9); Protein homeostasis > ubiquitin-proteasome system > ubiquitin-fold protein conjugation > ubiquitin conjugation (ubiquitylation) > ubiquitin-ligase E3 activities > U-Box E3 ligase activities > bifunctional co-chaperone and E3 ubiquitin ligase (CHIP) (2)

Protein homeostasis > ubiquitin-proteasome system > ubiquitin-fold protein conjugation > ubiquitin conjugation (ubiquitylation) > ubiquitin-ligase E3 activities > U-Box E3 ligase activities > group-II ligase (19):
vmacro01075 vmacro02804 vmacro05791 vmacro06412 vmacro10463 vmacro10464 vmacro10640 vmacro12590 vmacro13734 vmacro14521 vmacro14524 vmacro14598 vmacro14599 vmacro14708 vmacro14816 vmacro15398 vmacro17982 vmacro20141 vmacro21787

Protein homeostasis > ubiquitin-proteasome system > ubiquitin-fold protein conjugation > ubiquitin conjugation (ubiquitylation) > ubiquitin-ligase E3 activities > U-Box E3 ligase activities > group-III ligase (9):
vmacro20638, vmacro13561, vmacro07470, vmacro03954, vmacro23215, vmacro04590, vmacro17119, vmacro04591, vmacro07471

Protein homeostasis > ubiquitin-proteasome system > ubiquitin-fold protein conjugation > ubiquitin conjugation (ubiquitylation) > ubiquitin-ligase E3 activities > U-Box E3 ligase activities > bifunctional co-chaperone and E3 ubiquitin ligase (CHIP) (2):
- vmacro02805
- vmacro14707
